# Xylene degradation - Dyella caseinilytica
KEGG pathway dcs00622
Organism: Dyella caseinilytica (Prokaryotes > Bacteria > other Gammaproteobacteria > Dyella)
Projected from a reference pathway through KEGG orthologs, so not all of it need apply to this organism.
Class: Metabolism > Xenobiotics biodegradation and metabolism

[Reactions]
- 2-Hydroxy-5-methyl-cis,cis-muconic semialdehyde => 2-Hydroxy-5-methyl-cis,cis-muconate. 2-Hydroxy-5-methyl-cis,cis-muconic semialdehyde + NAD+ + H2O <=> 2-Hydroxy-5-methyl-cis,cis-muconate + NADH + H+ (R05353, EC 1.2.1.85). Catalysed by aminomuconate-semialdehyde/2-hydroxymuconate-6-semialdehyde dehydrogenase: ISN74_04660.
- 2-Hydroxy-5-methyl-cis,cis-muconate <=> 2-Oxo-5-methyl-cis-muconate (R05389, EC 5.3.2.6). Catalysed by 4-oxalocrotonate tautomerase: ISN74_05740, ISN74_08545.
